Pathway: RNA degradation - Chryseobacterium salivictor
KEGG pathway csal03018
Organism: Chryseobacterium salivictor (Prokaryotes > Bacteria > Bacteroidota > Chryseobacterium)
Genes are placed on KEGG's reference pathway by orthology. The organism may not use every step.
Only part of this genome's gene assignments is listed here.
Class: Genetic Information Processing > Folding, sorting and degradation

[Genes]
  pfkA (NBC122_01747): ATP-dependent 6-phosphofructokinase 1 [K00850; EC 2.7.1.11]
  ppk (NBC122_01384): Polyphosphate kinase [K00937; EC 2.7.4.1]
  pnp (NBC122_01728): Polyribonucleotide nucleotidyltransferase [K00962; EC 2.7.7.8]
  cca (NBC122_01382): Multifunctional CCA protein [K00970; EC 2.7.7.19]
  eno (NBC122_01228): Enolase [K01689; EC 4.2.1.11]
  rho (NBC122_01107): transcription termination factor Rho [K03628]
  recQ_1 (NBC122_01234): ATP-dependent DNA helicase RecQ [K03654; EC 5.6.2.4]
  recQ_3 (NBC122_01335): ATP-dependent DNA helicase RecQ [K03654; EC 5.6.2.4]
  recQ_4 (NBC122_02283): ATP-dependent DNA helicase RecQ [K03654; EC 5.6.2.4]
  dnaK (NBC122_01396): molecular chaperone DnaK [K04043]
  groL (NBC122_01169): 60 kDa chaperonin [K04077; EC 5.6.1.7]
  deaD (NBC122_00949): ATP-dependent RNA helicase DeaD [K05592; EC 5.6.2.7]
  cshA (NBC122_02018): DEAD-box ATP-dependent RNA helicase CshA [K05592; EC 5.6.2.7]
  rhlE_1 (NBC122_01856): ATP-dependent RNA helicase RhlE [K11927; EC 5.6.2.7]
  rhlE_2 (NBC122_02855): ATP-dependent RNA helicase RhlE [K11927; EC 5.6.2.7]
  rnr (NBC122_00921): Ribonuclease R [K12573; EC 3.1.13.1]
  rny (NBC122_01655): ribonucrease Y [K18682; EC 3.1.-.-]
